5-phospho-alpha-D-ribose 1-diphosphate biosynthesis in Kocuria palustris PEL

Class: Metabolic intermediate biosynthesis. Proteins placed by automatic annotation (unreviewed entries).

Sub-pathway: 5-phospho-alpha-D-ribose 1-diphosphate from D-ribose 5-phosphate (route I)
Step 1 of 1: ribose-phosphate diphosphokinase (EC 2.7.6.1). Genes: prs (C884_02181, M2YER1)
  D-ribose 5-phosphate + ATP = 5-phospho-alpha-D-ribose 1-diphosphate + AMP + H(+) [RHEA:15609]
